Pathway: Peptidoglycan biosynthesis - Parageobacillus toebii NBRC 107807
KEGG pathway ptb00550
Organism: Parageobacillus toebii NBRC 107807 (Prokaryotes > Bacteria > Bacilli > Parageobacillus)
Genes are placed on KEGG's reference pathway by orthology. The organism may not use every step.
Class: Metabolism > Glycan biosynthesis and metabolism

Peptidoglycan is a macromolecule made of long aminosugar strands cross-linked by short peptides. It forms the cell wall in bacteria surrounding the cytoplasmic membrane. The glycan strands are typically comprised of repeating N-acetylglucosamine (GlcNAc) and N-acetylmuramic acid (MurNAc) disaccharides. Each MurNAc is linked to a peptide of three to five amino acid residues. Disaccharide subunits are first assembled on the cytoplasmic side of the bacterial membrane on a polyisoprenoid anchor (lipid I and II). Polymerization of disaccharide subunits by transglycosylases and cross-linking of glycan strands by transpeptidases occur on the other side of the membrane. Bacterial cell wall biosynthesis inhibitors form a major class of antibiotics.

[Reactions]
  UDP-N-acetyl-alpha-D-glucosamine => UDP-N-acetyl-3-(1-carboxyvinyl)-D-glucosamine. Phosphoenolpyruvate + UDP-N-acetyl-alpha-D-glucosamine <=> UDP-N-acetyl-3-(1-carboxyvinyl)-D-glucosamine + Orthophosphate (R00660, EC 2.5.1.7). Catalysed by UDP-N-acetylglucosamine 1-carboxyvinyltransferase: murA (DER53_03955), DER53_04175.
  UDP-N-acetyl-3-(1-carboxyvinyl)-D-glucosamine => UDP-N-acetylmuramate. UDP-N-acetylmuramate + NAD+ <=> UDP-N-acetyl-3-(1-carboxyvinyl)-D-glucosamine + NADH + H+ (R03191, EC 1.3.1.98). Catalysed by UDP-N-acetylmuramate dehydrogenase: murB (DER53_08705), murB (DER53_09680).
  UDP-N-acetylmuramate => UDP-N-acetylmuramoyl-L-alanine. ATP + UDP-N-acetylmuramate + L-Alanine <=> ADP + Orthophosphate + UDP-N-acetylmuramoyl-L-alanine (R03193, EC 6.3.2.8). Catalysed by UDP-N-acetylmuramate--alanine ligase: DER53_01510.
  UDP-N-acetylmuramoyl-L-alanine => UDP-N-acetylmuramoyl-L-alanyl-D-glutamate. ATP + UDP-N-acetylmuramoyl-L-alanine + D-Glutamate <=> ADP + Orthophosphate + UDP-N-acetylmuramoyl-L-alanyl-D-glutamate (R02783, EC 6.3.2.9). Catalysed by UDP-N-acetylmuramoylalanine--D-glutamate ligase: DER53_09670.
  UDP-N-acetylmuramoyl-L-alanyl-gamma-D-glutamyl-L-lysine + D-Alanyl-D-alanine => UDPMurNAc(oyl-L-Ala-D-gamma-Glu-L-Lys-D-Ala-D-Ala). ATP + UDP-N-acetylmuramoyl-L-alanyl-gamma-D-glutamyl-L-lysine + D-Alanyl-D-alanine <=> ADP + Orthophosphate + UDPMurNAc(oyl-L-Ala-D-gamma-Glu-L-Lys-D-Ala-D-Ala) (R04573, EC 6.3.2.10). Catalysed by UDP-N-acetylmuramoyl-tripeptide--D-alanyl-D-alanine ligase: DER53_05815, DER53_11725, DER53_11730.
  UDPMurNAc(oyl-L-Ala-D-gamma-Glu-L-Lys-D-Ala-D-Ala) + di-trans,poly-cis-Undecaprenyl phosphate => MurAc(oyl-L-Ala-D-gamma-Glu-L-Lys-D-Ala-D-Ala)-diphospho-undecaprenol. UDPMurNAc(oyl-L-Ala-D-gamma-Glu-L-Lys-D-Ala-D-Ala) + di-trans,poly-cis-Undecaprenyl phosphate <=> UMP + MurAc(oyl-L-Ala-D-gamma-Glu-L-Lys-D-Ala-D-Ala)-diphospho-undecaprenol (R05629, EC 2.7.8.13). Catalysed by phospho-N-acetylmuramoyl-pentapeptide-transferase: DER53_09665.
  MurAc(oyl-L-Ala-D-gamma-Glu-L-Lys-D-Ala-D-Ala)-diphospho-undecaprenol => Undecaprenyl-diphospho-N-acetylmuramoyl-(N-acetylglucosamine)-L-alanyl-gamma-D-glutamyl-L-lysyl-D-alanyl-D-alanine. MurAc(oyl-L-Ala-D-gamma-Glu-L-Lys-D-Ala-D-Ala)-diphospho-undecaprenol + UDP-N-acetyl-alpha-D-glucosamine <=> Undecaprenyl-diphospho-N-acetylmuramoyl-(N-acetylglucosamine)-L-alanyl-gamma-D-glutamyl-L-lysyl-D-alanyl-D-alanine + UDP (R05662, EC 2.4.1.227). Catalysed by UDP-N-acetylglucosamine--N-acetylmuramyl-(pentapeptide) pyrophosphoryl-undecaprenol N-acetylglucosamine transferase: DER53_05790.
  UDP-N-acetylmuramoyl-L-alanyl-D-glutamate => UDP-N-acetylmuramoyl-L-alanyl-gamma-D-glutamyl-meso-2,6-diaminopimelate. ATP + UDP-N-acetylmuramoyl-L-alanyl-D-glutamate + meso-2,6-Diaminoheptanedioate <=> ADP + Orthophosphate + UDP-N-acetylmuramoyl-L-alanyl-gamma-D-glutamyl-meso-2,6-diaminopimelate (R02788, EC 6.3.2.13). Catalysed by UDP-N-acetylmuramoyl-L-alanyl-D-glutamate--2,6-diaminopimelate ligase: DER53_09655.
  UDP-N-acetylmuramoyl-L-alanyl-gamma-D-glutamyl-meso-2,6-diaminopimelate + D-Alanyl-D-alanine => UDP-N-acetylmuramoyl-L-alanyl-D-glutamyl-6-carboxy-L-lysyl-D-alanyl-D-alanine. ATP + UDP-N-acetylmuramoyl-L-alanyl-gamma-D-glutamyl-meso-2,6-diaminopimelate + D-Alanyl-D-alanine <=> ADP + Orthophosphate + UDP-N-acetylmuramoyl-L-alanyl-D-glutamyl-6-carboxy-L-lysyl-D-alanyl-D-alanine (R04617, EC 6.3.2.10). Catalysed by UDP-N-acetylmuramoyl-tripeptide--D-alanyl-D-alanine ligase: DER53_05815, DER53_11725, DER53_11730.
  UDP-N-acetylmuramoyl-L-alanyl-D-glutamyl-6-carboxy-L-lysyl-D-alanyl-D-alanine + di-trans,poly-cis-Undecaprenyl phosphate => Undecaprenyl-diphospho-N-acetylmuramoyl-L-alanyl-D-glutamyl-meso-2,6-diaminopimeloyl-D-alanyl-D-alanine. UDP-N-acetylmuramoyl-L-alanyl-D-glutamyl-6-carboxy-L-lysyl-D-alanyl-D-alanine + di-trans,poly-cis-Undecaprenyl phosphate <=> UMP + Undecaprenyl-diphospho-N-acetylmuramoyl-L-alanyl-D-glutamyl-meso-2,6-diaminopimeloyl-D-alanyl-D-alanine (R05630, EC 2.7.8.13). Catalysed by phospho-N-acetylmuramoyl-pentapeptide-transferase: DER53_09665.
  Undecaprenyl-diphospho-N-acetylmuramoyl-L-alanyl-D-glutamyl-meso-2,6-diaminopimeloyl-D-alanyl-D-alanine => Undecaprenyl-diphospho-N-acetylmuramoyl-(N-acetylglucosamine)-L-alanyl-D-glutamyl-meso-2,6-diaminopimeloyl-D-alanyl-D-alanine. Undecaprenyl-diphospho-N-acetylmuramoyl-L-alanyl-D-glutamyl-meso-2,6-diaminopimeloyl-D-alanyl-D-alanine + UDP-N-acetyl-alpha-D-glucosamine <=> Undecaprenyl-diphospho-N-acetylmuramoyl-(N-acetylglucosamine)-L-alanyl-D-glutamyl-meso-2,6-diaminopimeloyl-D-alanyl-D-alanine + UDP (R05032, EC 2.4.1.227). Catalysed by UDP-N-acetylglucosamine--N-acetylmuramyl-(pentapeptide) pyrophosphoryl-undecaprenol N-acetylglucosamine transferase: DER53_05790.
  UDP-N-acetyl-3-(1-carboxyvinyl)-D-glucosamine => UDP-N-acetylmuramate. UDP-N-acetylmuramate + NADP+ <=> UDP-N-acetyl-3-(1-carboxyvinyl)-D-glucosamine + NADPH + H+ (R03192, EC 1.3.1.98). Catalysed by UDP-N-acetylmuramate dehydrogenase: murB.
  D-Alanine <=> D-Alanyl-D-alanine. ATP + 2 D-Alanine <=> ADP + Orthophosphate + D-Alanyl-D-alanine (R01150, EC 6.3.2.4). Catalysed by D-alanine-D-alanine ligase: DER53_05810.
  di-trans,poly-cis-Undecaprenol => di-trans,poly-cis-Undecaprenyl phosphate. ATP + di-trans,poly-cis-Undecaprenol <=> ADP + di-trans,poly-cis-Undecaprenyl phosphate (R05626, EC 2.7.1.66). Catalysed by undecaprenol kinase: DER53_00025.
  trans,trans-Farnesyl diphosphate => di-trans,poly-cis-Undecaprenyl diphosphate. trans,trans-Farnesyl diphosphate + 8 Isopentenyl diphosphate <=> di-trans,poly-cis-Undecaprenyl diphosphate + 8 Diphosphate (R06447, EC 2.5.1.31). Catalysed by undecaprenyl diphosphate synthase: DER53_10295.
  di-trans,poly-cis-Undecaprenyl diphosphate => di-trans,poly-cis-Undecaprenyl phosphate. di-trans,poly-cis-Undecaprenyl diphosphate + H2O <=> di-trans,poly-cis-Undecaprenyl phosphate + Orthophosphate (R05627, EC 3.6.1.27). Catalysed by undecaprenyl-diphosphatase: DER53_05735; undecaprenyl-diphosphatase: DER53_11345.

[Other genes on the map]
  DER53_15375: PBP1A family penicillin-binding protein [K05366; EC 2.4.99.28, 3.4.16.4]
  DER53_13610: PBP1A family penicillin-binding protein [K12555; EC 2.4.99.28, 3.4.16.4]
  DER53_04275: PBP1A family penicillin-binding protein [K21464; EC 2.4.99.28, 3.4.16.4]
  DER53_09645: penicillin-binding protein [K08724]
  DER53_09650: stage V sporulation protein D [K08384]
  DER53_16735: penicillin-binding protein 2 [K21465]
  DER53_15960: D-alanyl-D-alanine carboxypeptidase [K07258; EC 3.4.16.4]
  DER53_16090: D-alanyl-D-alanine carboxypeptidase [K07258; EC 3.4.16.4]
  DER53_04710: D-alanyl-D-alanine carboxypeptidase [K07258; EC 3.4.16.4]
  DER53_01460: peptidoglycan glycosyltransferase [K03693]

[Compounds on the reference map, across all species]
UDP-N-acetyl-alpha-D-glucosamine; D-Alanine; trans,trans-Farnesyl diphosphate; UDP-N-acetylmuramoyl-L-alanyl-D-glutamate; D-Alanyl-D-alanine; UDP-N-acetylmuramate; UDP-N-acetylmuramoyl-L-alanine; di-trans,poly-cis-Undecaprenyl diphosphate; UDP-N-acetyl-3-(1-carboxyvinyl)-D-glucosamine; UDPMurNAc(oyl-L-Ala-D-gamma-Glu-L-Lys-D-Ala-D-Ala); MurAc(oyl-L-Ala-D-gamma-Glu-L-Lys-D-Ala-D-Ala)-diphospho-undecaprenol; UDP-N-acetylmuramoyl-L-alanyl-gamma-D-glutamyl-meso-2,6-diaminopimelate; UDP-N-acetylmuramoyl-L-alanyl-D-glutamyl-6-carboxy-L-lysyl-D-alanyl-D-alanine; UDP-N-acetylmuramoyl-L-alanyl-gamma-D-glutamyl-L-lysine; Undecaprenyl-diphospho-N-acetylmuramoyl-(N-acetylglucosamine)-L-alanyl-gamma-D-glutamyl-L-lysyl-D-alanyl-D-alanine; Undecaprenyl-diphospho-N-acetylmuramoyl-(N-acetylglucosamine)-L-alanyl-D-isoglutaminyl-L-lysyl-D-alanyl-D-alanine; Undecaprenyl-diphospho-N-acetylmuramoyl-(N-acetylglucosamine)-L-alanyl-D-isoglutaminyl-L-lysyl-(glycyl)5-D-alanyl-D-alanine; Crosslinked peptidoglycan; Undecaprenyl-diphospho-N-acetylmuramoyl-L-alanyl-D-glutamyl-meso-2,6-diaminopimeloyl-D-alanyl-D-alanine; Undecaprenyl-diphospho-N-acetylmuramoyl-(N-acetylglucosamine)-L-alanyl-D-glutamyl-meso-2,6-diaminopimeloyl-D-alanyl-D-alanine; Undecaprenyl-diphospho-N-acetylmuramoyl-(N-acetylglucosamine)-L-alanyl-D-isoglutaminyl-L-lysyl-(glycyl)-D-alanyl-D-alanine; Undecaprenyl-diphospho-N-acetylmuramoyl-(N-acetylglucosamine)-L-alanyl-D-isoglutaminyl-L-lysyl-(glycyl)3-D-alanyl-D-alanine; Undecaprenyl-diphospho-N-acetylmuramoyl-(N-acetylglucosamine)-L-alanyl-gamma-D-glutamyl-L-lysyl-(L-alanyl-L-alanyl)-D-alanyl-D-alanine; Undecaprenyl-diphospho-N-acetylmuramoyl-(N-acetylglucosamine)-L-alanyl-gamma-D-glutamyl-L-lysyl-(L-alanyl)-D-alanyl-D-alanine; di-trans,poly-cis-Undecaprenyl phosphate; di-trans,poly-cis-Undecaprenol; UDP-N-acetyl-alpha-D-muramoyl-L-alanyl-L-glutamate

[Related pathways]
  D-Amino acid metabolism; Amino sugar and nucleotide sugar metabolism; Terpenoid backbone biosynthesis
